L-leucine biosynthesis in Aerococcus agrisoli

Class: Amino-acid biosynthesis. Proteins placed by automatic annotation (unreviewed entries).

Sub-pathway: L-leucine from 3-methyl-2-oxobutanoate
Step 4 of 4: branched-chain-amino-acid transaminase (EC 2.6.1.42). Genes: EF384_04910 (A0A3N4GJ52)
  L-leucine + 2-oxoglutarate = 4-methyl-2-oxopentanoate + L-glutamate [RHEA:18321]
  L-valine + 2-oxoglutarate = 3-methyl-2-oxobutanoate + L-glutamate [RHEA:24813]
  L-isoleucine + 2-oxoglutarate = (S)-3-methyl-2-oxopentanoate + L-glutamate [RHEA:24801]
Step 4 of 4: branched-chain-amino-acid transaminase (EC 2.6.1.42). Genes: EF384_08855 (A0A3N4G0C6)
  L-isoleucine + 2-oxoglutarate = (S)-3-methyl-2-oxopentanoate + L-glutamate [RHEA:24801]
  L-valine + 2-oxoglutarate = 3-methyl-2-oxobutanoate + L-glutamate [RHEA:24813]
  L-leucine + 2-oxoglutarate = 4-methyl-2-oxopentanoate + L-glutamate [RHEA:18321]
